L-methionine biosynthesis via salvage pathway in Micromonospora eburnea

Class: Amino-acid biosynthesis. Proteins placed by automatic annotation (unreviewed entries).

Sub-pathway: L-methionine from S-methyl-5-thio-alpha-D-ribose 1-phosphate
Step 3 of 6: acireductone synthase (EC 3.1.3.77); methylthioribulose 1-phosphate dehydratase (EC 4.2.1.109). Genes: mtnC (GA0070604_3719, A0A1C6UVB2)
  5-methylsulfanyl-2,3-dioxopentyl phosphate + H2O = 1,2-dihydroxy-5-(methylsulfanyl)pent-1-en-3-one + phosphate [RHEA:21700]
  5-(methylsulfanyl)-D-ribulose 1-phosphate = 5-methylsulfanyl-2,3-dioxopentyl phosphate + H2O [RHEA:15549]
Step 5 of 6: acireductone dioxygenase (Ni(2+)-requiring) (EC 1.13.11.53); acireductone dioxygenase (Fe(2+)-requiring) (EC 1.13.11.54). Genes: mtnD (GA0070604_3718, A0A1C6UV44)
  1,2-dihydroxy-5-(methylsulfanyl)pent-1-en-3-one + O2 = 3-(methylsulfanyl)propanoate + CO + formate + 2 H(+) [RHEA:14161]
  1,2-dihydroxy-5-(methylsulfanyl)pent-1-en-3-one + O2 = 4-methylsulfanyl-2-oxobutanoate + formate + 2 H(+) [RHEA:24504]
